Folate Metabolism in Desulfonatronovibrio magnus AHT22
Subsystem of EMBL GEMs Desulfonatronovibrio magnus AHT22, a genome-scale metabolic model of Desulfonatronovibrio magnus AHT22. It holds 9 reactions and 7 genes.
The model file names no subsystems; reactions are grouped by the subsystem or pathway that their identifiers have in BiGG, VMH, KEGG or MetaCyc, so a group may be only a fragment of its pathway.

- Glycolaldehyde + H2O + NAD+ -> Glycolate + 2 H+ + NADH in the cytosol. Glycolaldehyde dehydrogenase (EC 1.2.1.21), encoded by WP_084591157.1.
- ATP + 2 Amino 4 hydroxy 6 hydroxymethyl 7 8 dihydropteridine -> AMP + H+ + 2 Amino 4 hydroxy 6 hydroxymethyl 7 8 dihydropteridine diphosphate in the cytosol. 2-amino-4-hydroxy-6-hydroxymethyldihydropteridine diphosphokinase, encoded by WP_084590866.1.
- 4-Aminobenzoate + 2 Amino 4 hydroxy 6 hydroxymethyl 7 8 dihydropteridine diphosphate -> Dihydropteroate + Diphosphate in the cytosol. Dihydropteroate synthase (EC 2.5.1.15), encoded by WP_045212412.1.
- 5,10-Methylenetetrahydrofolate + NADP+ <-> 5,10-Methenyltetrahydrofolate + NADPH in the cytosol. Methylenetetrahydrofolate dehydrogenase (NADP) (EC 1.5.1.5), encoded by WP_045212179.1.
- H2O + 5,10-Methenyltetrahydrofolate <-> 10-Formyltetrahydrofolate + H+ in the cytosol. Methenyltetrahydrofolate cyclohydrolase (EC 3.5.4.9), encoded by WP_045212179.1.
- 10-Formyltetrahydrofolate + H2O -> Formate + H+ + 5,6,7,8-Tetrahydrofolate in the cytosol. Formyltetrahydrofolate deformylase (EC 3.5.1.10), encoded by WP_045216458.1.
- H2O + 5,10-Methenyltetrahydrofolate -> 5-Formyltetrahydrofolate + H+ in the cytosol. Tetrahydrofolate aminomethyltransferase (EC 2.1.2.10), encoded by WP_045216851.1.
- 5-Formyltetrahydrofolate + H+ -> H2O + 5,10-Methenyltetrahydrofolate in the cytosol. Aminomethyltransferase (EC 2.1.2.10), encoded by WP_052507093.1.
- 5-Formyltetrahydrofolate + ATP -> ADP + 5,10-Methenyltetrahydrofolate + Phosphate in the cytosol. 5 formethyltetrahydrofolate cyclo ligase (EC 6.3.3.2), encoded by WP_052507093.1.